# Lipid metabolism > lipid degradation > phospholipase activities > phospholipase D activities > phospholipase D (PLD-zeta)

Organism: Eragrostis curvula
Source: MapMan bin assignment (PLAZA 5.0)

Genes assigned to this bin (2):
- EJB05_35095
- EJB05_30841

Identifier: 5.7.2.4.5
Parent bin: Lipid metabolism > lipid degradation > phospholipase activities > phospholipase D activities
